Amino acid metabolism > degradation > arginine > urease accessory protein activities
Solanum lycopersicum, MapMan bin assignment (PLAZA 5.0)

Identifier: 4.2.1.3
Parent bin: Amino acid metabolism > degradation > arginine
Child terms with annotated genes: Amino acid metabolism > degradation > arginine > urease accessory protein activities > urease accessory protein (ureD) (1); Amino acid metabolism > degradation > arginine > urease accessory protein activities > urease accessory protein (ureF) (1); Amino acid metabolism > degradation > arginine > urease accessory protein activities > urease accessory protein (ureG) (1)

Amino acid metabolism > degradation > arginine > urease accessory protein activities > urease accessory protein (ureD) (1):
- ureD (urease accessory protein D)

Amino acid metabolism > degradation > arginine > urease accessory protein activities > urease accessory protein (ureF) (1):
- ureF (ureF protein)

Amino acid metabolism > degradation > arginine > urease accessory protein activities > urease accessory protein (ureG) (1):
- LOC101244151 (urease accessory protein G-like)
